# Chloroalkane and chloroalkene degradation - Cycloclasticus zancles
KEGG pathway cza00625
Organism: Cycloclasticus zancles (Prokaryotes > Bacteria > other Gammaproteobacteria > Cycloclasticus)
The steps and any description are KEGG's general ones. This genome's genes are matched to them by orthology.
Class: Metabolism > Xenobiotics biodegradation and metabolism

Reactions
2-Chloroethanol => Chloroacetaldehyde. 2-Chloroethanol + 2 Ferricytochrome c <=> Chloroacetaldehyde + 2 Ferrocytochrome c + 2 H+ (R05285, EC 1.1.2.8). Catalysed by alcohol dehydrogenase (cytochrome c): exaA (CYCME_2554).
trans-3-Chloro-2-propene-1-ol => trans-3-Chloroallyl aldehyde. trans-3-Chloro-2-propene-1-ol + NAD+ <=> trans-3-Chloroallyl aldehyde + NADH + H+ (R05233, EC 1.1.1.1). Catalysed by S-(hydroxymethyl)glutathione dehydrogenase / alcohol dehydrogenase: adhC (CYCME_2188).
cis-3-Chloro-2-propene-1-ol => cis-3-Chloroallyl aldehyde. cis-3-Chloro-2-propene-1-ol + NAD+ <=> cis-3-Chloroallyl aldehyde + NADH + H+ (R05234, EC 1.1.1.1). Catalysed by S-(hydroxymethyl)glutathione dehydrogenase / alcohol dehydrogenase: adhC.
